Carbohydrates and related molecules in Frankia alni ACN14a ACN14A
Subsystem of EMBL GEMs Frankia alni ACN14a ACN14A, a genome-scale metabolic model of Frankia alni ACN14a ACN14A. It holds 8 reactions and 5 genes.
The model file names no subsystems; reactions are grouped by the subsystem or pathway that their identifiers have in BiGG, VMH, KEGG or MetaCyc, so a group may be only a fragment of its pathway.

- H2O + NAD+ + Propanal → 2 H+ + NADH + Propionate (n-C3:0) in the cytosol. Aldehyde dehydrogenase  propanal  NAD, encoded by WP_011604557.1 or WP_011605872.1.
- H2O + NAD+ + Aminoacetaldehyde → Glycine + H+ + NADH in the cytosol. Aldehyde dehydrogenase  aminoacetaldehyde  NAD, encoded by WP_011604557.1 or WP_011605872.1.
- H2O + NAD+ + Hexanal → 2 H+ + Hexanoate (n-C6:0) + NADH in the cytosol. Aldehyde dehydrogenase  hexanal  NAD (EC 1.2.1.3, 1.2.1.36, 1.2.1.48), encoded by WP_011604557.1 or WP_011605872.1.
- H2O + Formamide → Formate + Ammonium in the cytosol. FORAMD (EC 3.5.1.49), encoded by WP_011607066.1.
- 2 Glyoxylate + H+ → CO2 + 2 Hydroxy 3 oxopropanoate in the cytosol. Glyoxalate carboligase (EC 4.1.1.47), encoded by WP_011602983.1.
- (R)-Glycerate + NAD+ ⇌ H+ + NADH + 2 Hydroxy 3 oxopropanoate in the cytosol. 2 hydroxy 3 oxopropionate reductase  NAD (EC 1.1.1, 1.1.1.60), encoded by WP_011607125.1.
- ATP + 2-Inosose → ADP + Dihydroxyacetone phosphate + 2 H+ + Malonate semialdehyde in the cytosol. Inositol catabolic reactions  lumped, no gene assigned.
- Beta D glucose 6 phosphate ⇌ Beta D Glucose 1 phosphate in the cytosol. B phosphoglucomutase (EC 5.4.2.6), no gene assigned.